# O-Antigen nucleotide sugar biosynthesis - Populus alba (white poplar)
KEGG pathway palz00541
Organism: Populus alba (white poplar) (Eukaryotes > Plants > Eudicots > Willow family)
Genes are placed on KEGG's reference pathway by orthology. The organism may not use every step.
Class: Metabolism > Glycan biosynthesis and metabolism

## GDP-L-Fuc biosynthesis, GDP-Man => GDP-L-Fuc (module M01016, complete in this genome)
(1) GDP-mannose => GDP-4-dehydro-6-deoxy-D-mannose. GDP-mannose <=> GDP-4-dehydro-6-deoxy-D-mannose + H2O (R00888, EC 4.2.1.47). Catalysed by GDPmannose 4,6-dehydratase: 118029827, 118063132.
(2) GDP-4-dehydro-6-deoxy-D-mannose => GDP-L-fucose. GDP-L-fucose + NADP+ <=> GDP-4-dehydro-6-deoxy-D-mannose + NADPH + H+ (R05692, EC 1.1.1.271). Catalysed by GDP-L-fucose synthase: 118034265, 118058217.

## CMP-KDO biosynthesis, ribulose-5P => CMP-KDO (module M00063, partly present)
(1) D-Ribulose 5-phosphate <=> D-Arabinose 5-phosphate. D-Arabinose 5-phosphate <=> D-Ribulose 5-phosphate (R01530, EC 5.3.1.13). Catalysed by arabinose-5-phosphate isomerase: 118052672, 118062162.
(2) D-Arabinose 5-phosphate => 3-Deoxy-D-manno-octulosonate 8-phosphate. 3-Deoxy-D-manno-octulosonate 8-phosphate + Orthophosphate <=> Phosphoenolpyruvate + D-Arabinose 5-phosphate + H2O (R03254, EC 2.5.1.55). Catalysed by 2-dehydro-3-deoxyphosphooctonate aldolase (KDO 8-P synthase): 118042643, 118061777.
(3) 3-Deoxy-D-manno-octulosonate 8-phosphate => 3-Deoxy-D-manno-octulosonate. Reaction R03350. No gene is listed for this step.
(4) 3-Deoxy-D-manno-octulosonate => CMP-3-deoxy-D-manno-octulosonate. CTP + 3-Deoxy-D-manno-octulosonate <=> Diphosphate + CMP-3-deoxy-D-manno-octulosonate (R03351, EC 2.7.7.38). Catalysed by 3-deoxy-manno-octulosonate cytidylyltransferase (CMP-KDO synthetase): 118038179, 118038371.

## Further reactions
UDP-glucose => UDP-glucuronate. UDP-glucose + H2O + 2 NAD+ <=> UDP-glucuronate + 2 NADH + 2 H+ (R00286, EC 1.1.1.22). Catalysed by UDPglucose 6-dehydrogenase: 118043304, 118055069, 118060401, 118062361.
UDP-glucose => UDP-4-dehydro-6-deoxy-D-glucose. UDP-glucose <=> UDP-4-dehydro-6-deoxy-D-glucose + H2O (R00293, EC 4.2.1.76). Catalysed by UDP-glucose 4,6-dehydratase: 118027500, 118043713, 118060354.
D-Mannose 1-phosphate <=> GDP-mannose. GTP + D-Mannose 1-phosphate <=> Diphosphate + GDP-mannose (R00885, EC 2.7.7.13). Catalysed by mannose-1-phosphate guanylyltransferase: 118033452, 118044574, 118045093, 118048484, 118052257, 118059676.
Ferricytochrome b5 => Ferrocytochrome b5. NADH + 2 Ferricytochrome b5 <=> NAD+ + 2 Ferrocytochrome b5 + H+ (R00100, EC 1.6.2.2). Catalysed by cytochrome-b5 reductase: 118030632, 118032406, 118038987, 118042433, 118060146, 118060147, 118060149.
D-Glucose 1-phosphate <=> UDP-glucose. UTP + D-Glucose 1-phosphate <=> Diphosphate + UDP-glucose (R00289, EC 2.7.7.64, 2.7.7.9). Catalysed by UTP--glucose-1-phosphate uridylyltransferase: 118030267, 118037131, 118042892; UDP-sugar pyrophosphorylase: 118061551; UTP---glucose-1-phosphate uridylyltransferase: 118043206.
N-Acetyl-alpha-D-glucosamine 1-phosphate => UDP-N-acetyl-alpha-D-glucosamine. UTP + N-Acetyl-alpha-D-glucosamine 1-phosphate <=> Diphosphate + UDP-N-acetyl-alpha-D-glucosamine (R00416, EC 2.7.7.23). Catalysed by UDP-N-acetylglucosamine/UDP-N-acetylgalactosamine diphosphorylase: 118039061, 118062840.

## Modules complete in this genome
GDP-L-Fuc biosynthesis, GDP-Man => GDP-L-Fuc (M01016)
UDP-L-Rha biosynthesis, UDP-Glc => UDP-L-Rha (M01021)
